Organism: Mus musculus
Source: Rat Genome Database disease ontology annotations
Evidence codes: ISO sequence orthology

Genes annotated directly (1):
- Zfx (zinc finger protein X-linked): ISO from OMIM; ISO from ClinVar PMID:25741868

Disease: syndromic X-linked intellectual developmental disorder 37
A developmental disorder showing phenotypic variability and variable severity, caused by hemizygous or heterozygous mutation in the ZFX gene on chromosome Xp22.
Identifier: DOID:9008780
Synonyms: INTELLECTUAL DEVELOPMENTAL DISORDER, X-LINKED, SYNDROMIC 37; Intellectual developmental disorder, X-linked syndromic 37; MRXS37
Parent terms: is a syndromic X-linked intellectual disability
